# Phenazine biosynthesis - Flavobacterium panici
KEGG pathway fpb00405
Organism: Flavobacterium panici (Prokaryotes > Bacteria > Bacteroidota > Flavobacterium)
The steps and any description are KEGG's general ones. This genome's genes are matched to them by orthology.
Class: Metabolism > Biosynthesis of other secondary metabolites

Reactions:
* (5S,6S)-6-Amino-5-hydroxycyclohexa-1,3-diene-1-carboxylate <=> (1R,6S)-6-Amino-5-oxocyclohex-2-ene-1-carboxylate (R09707, EC 5.3.3.17). Catalysed by trans-2,3-dihydro-3-hydroxyanthranilate isomerase: NLJ00_12145.
* Chorismate => Anthranilate. Chorismate + L-Glutamine <=> Anthranilate + Pyruvate + L-Glutamate (R00986, EC 4.1.3.27). Catalysed by anthranilate synthase component I: NLJ00_24065; anthranilate synthase component II: NLJ00_24075.
